Oxidoreductases: oxidizing metal ions (EC 1.16) in the metabolic network seed_Seed243230_1 of Deinococcus radiodurans (strain ATCC 13939 / DSM 20539 / JCM 16871 / CCUG 27074 / LMG 4051 / NBRC 15346 / NCIMB 9279 / VKM B-1422 / R1)

- Fe(II):oxygen oxidoreductase (rxn00056): 4 Fe(2+) + 4 H(+) + O2 <=> 4 Fe(3+) + 2 H2O [cytoplasm]. Genes: peg.2443. EC 1.16.3.1
